Organism: Idiomarina loihiensis L2TR. Proteins placed by automatic annotation (unreviewed entries).

Sub-pathway: N(2)-acetyl-L-ornithine from L-glutamate
Step 4 of 4: acetylornithine transaminase (EC 2.6.1.11). Genes: argD (IL2318, Q5QVX1)
  N(2)-acetyl-L-ornithine + 2-oxoglutarate = N-acetyl-L-glutamate 5-semialdehyde + L-glutamate [RHEA:18049]

Sub-pathway: carbamoyl phosphate from bicarbonate
Step 1 of 1: carbamoyl-phosphate synthase (glutamine-hydrolyzing) (EC 6.3.5.5). Genes: carA (IL0981, Q5QXL6)
  hydrogencarbonate + L-glutamine + 2 ATP + H2O = carbamoyl phosphate + L-glutamate + 2 ADP + phosphate + 2 H(+) [RHEA:18633]
  L-glutamine + H2O = L-glutamate + NH4(+) [RHEA:15889]
Step 1 of 1: carbamoyl-phosphate synthase (glutamine-hydrolyzing) (EC 6.3.5.5); carbamoyl-phosphate synthase (ammonia) (EC 6.3.4.16). Genes: carB (IL0980, Q5QXK4)
  hydrogencarbonate + L-glutamine + 2 ATP + H2O = carbamoyl phosphate + L-glutamate + 2 ADP + phosphate + 2 H(+) [RHEA:18633]
  hydrogencarbonate + NH4(+) + 2 ATP = carbamoyl phosphate + 2 ADP + phosphate + 2 H(+) [RHEA:18029]

Sub-pathway: L-arginine from L-ornithine and carbamoyl phosphate
Step 1 of 3: ornithine carbamoyltransferase (EC 2.1.3.3). Genes: argF (IL0614, Q5QX00)
  carbamoyl phosphate + L-ornithine = L-citrulline + phosphate + H(+) [RHEA:19513]
Step 3 of 3: argininosuccinate lyase (EC 4.3.2.1); amino-acid N-acetyltransferase (EC 2.3.1.1). Genes: argH (IL0616, Q5QX11)
  2-(N(omega)-L-arginino)succinate = fumarate + L-arginine [RHEA:24020]
  L-glutamate + acetyl-CoA = N-acetyl-L-glutamate + CoA + H(+) [RHEA:24292]

Not placed at a step:
Other members. Genes: argR (IL0471, Q5R031)

Pathway: L-arginine biosynthesis (amino-acid biosynthesis) in Idiomarina loihiensis L2TR.
